Anaplerotic Reactions in Vibrio scophthalmi VS 12
Subsystem of EMBL GEMs Vibrio scophthalmi VS 12, a genome-scale metabolic model of Vibrio scophthalmi VS 12. It holds 7 reactions and 10 genes.
The model file names no subsystems; reactions are grouped by the subsystem or pathway that their identifiers have in BiGG, VMH, KEGG or MetaCyc, so a group may be only a fragment of its pathway.

1. Isocitrate lyase (ICL), EC 4.1.3.1
   Isocitrate => Glyoxylate + Succinate  (cytosol)
   Genes: WP_009387906.1

2. Malate synthase (MALS), EC 2.3.3.9
   Acetyl-CoA + Glyoxylate + H2O => Coenzyme A + H+ + L-Malate  (cytosol)
   Genes: WP_065430801.1

3. Malic enzyme (NAD) (ME1), EC 1.1.1.39
   L-Malate + Nicotinamide adenine dinucleotide => CO2 + Nicotinamide adenine dinucleotide - reduced + Pyruvate  (cytosol)
   Genes: WP_065429684.1 or WP_065430503.1

4. Inorganic diphosphatase (PPA), EC 3.6.1.1
   H2O + Diphosphate => H+ + 2 Phosphate  (cytosol)
   Genes: RJD38_RS01015 [WP_005599593_1] or ppa [WP_009387878_1] or WP_065430794.1 or WP_065431126.1

5. Inorganic triphosphatase (PPA2), EC 3.6.1.25
   H2O + Inorganic triphosphate => H+ + Phosphate + Diphosphate  (cytosol)
   Genes: WP_065430794.1 or WP_065431126.1

6. Phosphoenolpyruvate carboxylase (PPC), EC 4.1.1.31
   CO2 + H2O + Phosphoenolpyruvate => H+ + Oxaloacetate + Phosphate  (cytosol)
   Genes: WP_065429723.1

7. Phosphoenolpyruvate carboxykinase (PPCK), EC 4.1.1.49
   ATP + Oxaloacetate => ADP + CO2 + Phosphoenolpyruvate  (cytosol)
   Genes: pckA [WP_065429631_1]

Genes: WP_009387906.1, WP_065430801.1, WP_065429684.1, WP_065430503.1, RJD38_RS01015, ppa, WP_065430794.1, WP_065431126.1, WP_065429723.1, pckA